EMBL GEMs Tepidibacter thalassicus DSM 15285: Vitamins and Cofactor Biosynthesis
Organism: Tepidibacter thalassicus DSM 15285
3 reactions and 2 genes.
The model file names no subsystems; reactions are grouped by the subsystem or pathway that their identifiers have in BiGG, VMH, KEGG or MetaCyc, so a group may be only a fragment of its pathway.

reaction | equation | compartment | EC | gene rule | PMID
MECDPDH4: 2C-methyl-D-erythritol 2,4 cyclodiphosphate dehydratase | 2-C-methyl-D-erythritol 2,4-cyclodiphosphate + H+ + Ferredoxin (reduced form 4:2) → 1-hydroxy-2-methyl-2-(E)-butenyl 4-diphosphate + H2O + Ferredoxin (oxidized form 4:2) | cytosol | - | WP_072723042.1 | -
MTHFR: 5,10-methylenetetrahydrofolate reductase (FADH2) | FADH2 + H+ + 5,10-Methylenetetrahydrofolate → 5-Methyltetrahydrofolate + FAD | cytosol | 1.7.99.5 | - | -
PPNCL: Phosphopantothenate-cysteine ligase | D-4'-Phosphopantothenate + CTP + L-Cysteine → N-((R)-4-Phosphopantothenoyl)-L-cysteine + CDP + H+ + Phosphate | cytosol | 6.3.2.5 | WP_072723933.1 | -

Genes: WP_072723042.1, WP_072723933.1